Acetyl-CoA biosynthesis in Eggerthella lenta DSM 2243

Class: Metabolic intermediate biosynthesis. Proteins placed by automatic annotation (unreviewed entries).

Sub-pathway: acetyl-CoA from acetate
Step 1 of 2: acetate kinase (EC 2.7.2.1). Genes: ackA (Elen_1729, C8WHV3)
  acetate + ATP = acetyl phosphate + ADP [RHEA:11352]
